IMP biosynthesis via salvage pathway in Oleiharenicola lentus

Class: Purine metabolism. Proteins placed by automatic annotation (unreviewed entries).

Sub-pathway: IMP from hypoxanthine
Step 1 of 1: hypoxanthine phosphoribosyltransferase (EC 2.4.2.8). Genes: hpt (ESB00_13115, A0A4Q1CCR9)
  IMP + diphosphate = hypoxanthine + 5-phospho-alpha-D-ribose 1-diphosphate [RHEA:17973]
  GMP + diphosphate = guanine + 5-phospho-alpha-D-ribose 1-diphosphate [RHEA:25424]
